Inorganic Ion Transport and Metabolism in Hydrogenovibrio halophilus DSM 15072
Subsystem of EMBL GEMs Hydrogenovibrio halophilus DSM 15072, a genome-scale metabolic model of Hydrogenovibrio halophilus DSM 15072. It holds 28 reactions and 24 genes.
The model file names no subsystems; reactions are grouped by the subsystem or pathway that their identifiers have in BiGG, VMH, KEGG or MetaCyc, so a group may be only a fragment of its pathway.

1. Calcium / sodium antiporter (1:1)
   Calcium [cytosol] + Sodium [periplasm] ⇌ Sodium [cytosol] + Calcium [periplasm]
   Genes: WP_019895873.1

2. Chloride transport out via proton antiport (2:1) (periplasm)
   H+ [cytosol] + 2 Chloride [periplasm] → 2 Chloride [cytosol] + H+ [periplasm]

3. Cobalt (Co+2) transport out via proton antiport (periplasm)
   Co2+ [cytosol] + H+ [periplasm] → H+ [cytosol] + Co2+ [periplasm]
   Genes: WP_019894873.1 or WP_019895629.1

4. Cuprous Oxidase (Cu+1), EC 1.16.3
   4 Cu+ + 4 H+ + O2 → 4 Cu2+ + 2 H2O  (periplasm)
   Genes: WP_019896270.1

5. Copper transport in via permease (no H+)
   Cu2+ [periplasm] → Cu2+ [cytosol]

6. FMNH2-dependent monooxygenase (methanesulfonate), EC 1.14.14.5
   Reduced FMN + Methanesulfonate + O2 → Formaldehyde + FMN + H+ + H2O + Sulfite  (cytosol)

7. Magnesium (Mg+2) ABC transporter (ubtake, periplasm), EC 3.6.3.2
   ATP [cytosol] + H2O [cytosol] + Magnesium [periplasm] → ADP [cytosol] + H+ [cytosol] + Magnesium [cytosol] + Phosphate [cytosol]
   Genes: WP_019895383.1

8. Manganese (Mn+2) transport out via proton antiport (periplasm)
   Mn2+ [cytosol] + H+ [periplasm] → H+ [cytosol] + Mn2+ [periplasm]
   Genes: WP_019894873.1 or WP_019895629.1

9. Sodium transport out via proton antiport (cytoplasm to periplasm)
   Sodium [cytosol] + H+ [periplasm] → H+ [cytosol] + Sodium [periplasm]
   Genes: WP_019894123.1 or WP_019896202.1

10. Ammonia reversible transport (periplasm)
   Ammonium [periplasm] ⇌ Ammonium [cytosol]
   Genes: none (spontaneous)

11. Nickle (Ni+2) transport out via proton antiport (periplasm)
   Nickel [cytosol] + H+ [periplasm] → H+ [cytosol] + Nickel [periplasm]
   Genes: WP_019894873.1 or WP_019895629.1

12. Nitrate transport in via nitrite antiport (periplasm)
   Nitrite [cytosol] + Nitrate [periplasm] → Nitrate [cytosol] + Nitrite [periplasm]

13. O2 transport via diffusion (periplasm)
   O2 [periplasm] ⇌ O2 [cytosol]
   Genes: none (spontaneous)

14. Phosphate transport via ABC system (uptake, periplasm), EC 3.6.3.27
   ATP [cytosol] + H2O [cytosol] + Phosphate [periplasm] → ADP [cytosol] + H+ [cytosol] + 2 Phosphate [cytosol]
   Genes: WP_019894432.1 and WP_019894433.1 and WP_028485185.1 and WP_028485186.1

15. Salmochelin S4 Fe III transport via ABC system periplasm
   ATP [cytosol] + H2O [cytosol] + Salmochelin-S4-Fe-III [periplasm] → ADP [cytosol] + H+ [cytosol] + Phosphate [cytosol] + Salmochelin-S4-Fe-III [cytosol]

16. Salmochelin S4 Fe III reduction Fe III unloading
   Reduced riboflavin + 2 Salmochelin-S4-Fe-III → 2 Fe2+ + 2 H+ + Riboflavin + 2 Salmochelin-S4  (cytosol)

17. Iron (Fe+2) transport out via proton antiport (periplasm)
   Fe2+ [cytosol] + H+ [periplasm] → H+ [cytosol] + Fe2+ [periplasm]
   Genes: WP_019894873.1

18. Iron (II) transport via ABC system (periplasm)
   ATP [cytosol] + H2O [cytosol] + Fe2+ [periplasm] → ADP [cytosol] + Fe2+ [cytosol] + H+ [cytosol] + Phosphate [cytosol]
   Genes: WP_019896080.1

19. Ferroxidase, EC 1.16.3.1
   4 Fe2+ + 4 H+ + O2 → 4 Fe3+ + 2 H2O  (periplasm)
   Genes: WP_019896270.1

20. Iron (III) transport via ABC system (periplasm to cytoplasm), EC 3.6.3.30
   ATP [cytosol] + H2O [cytosol] + Fe3+ [periplasm] → ADP [cytosol] + Fe3+ [cytosol] + H+ [cytosol] + Phosphate [cytosol]
   Genes: WP_019894224.1 and WP_019895414.1 and WP_019895415.1

21. Salmochelin S4 transport secretion periplasm
   H+ [periplasm] + Salmochelin-S4 [periplasm] → H+ [cytosol] + Salmochelin-S4 [extracellular space]

22. Sulfate transport via ABC system (periplasm), EC 3.6.3.25
   ATP [cytosol] + H2O [cytosol] + Sulfate [periplasm] → ADP [cytosol] + H+ [cytosol] + Phosphate [cytosol] + Sulfate [cytosol]
   Genes: WP_019894712.1 and WP_019894713.1 and WP_019894714.1

23. Cadmium (Cd+2) transport out via proton antiport (periplasm)
   Cadmium [cytosol] + H+ [periplasm] → H+ [cytosol] + Cadmium [periplasm]
   Genes: WP_019894873.1 or WP_019895629.1

24. Cadmium (+2) transport in via permease (no H+)
   Cadmium [periplasm] → Cadmium [cytosol]

25. Potassium transport in via proton symport (periplasm)
   H+ [periplasm] + Potassium [periplasm] → H+ [cytosol] + Potassium [cytosol]
   Genes: WP_019894909.1 or (WP_019894909.1 and WP_019894910.1)

26. Potassium transport out via proton antiport (periplasm)
   Potassium [cytosol] + H+ [periplasm] → H+ [cytosol] + Potassium [periplasm]
   Genes: WP_019894123.1 or WP_019896191.1

27. Zinc (Zn+2) transport out via proton antiport (periplasm)
   Zinc [cytosol] + H+ [periplasm] → H+ [cytosol] + Zinc [periplasm]
   Genes: WP_019894873.1 or WP_019895629.1

28. Zinc (Zn+2) transport via ABC system (periplasm), EC 3.6.3.5
   ATP [cytosol] + H2O [cytosol] + Zinc [periplasm] → ADP [cytosol] + H+ [cytosol] + Phosphate [cytosol] + Zinc [cytosol]
   Genes: WP_019894594.1 and WP_019894595.1 and WP_083919073.1

Genes: WP_019895873.1, WP_019894873.1, WP_019895629.1, WP_019896270.1, WP_019896080.1, WP_019894224.1, WP_019895414.1, WP_019895415.1, WP_019894909.1, WP_019894910.1, WP_019894123.1, WP_019896191.1, WP_019895383.1, WP_019896202.1, WP_019894432.1, WP_019894433.1, WP_028485185.1, WP_028485186.1, WP_019894712.1, WP_019894713.1, WP_019894714.1, WP_019894594.1, WP_019894595.1, WP_083919073.1